MapMan bin: Protein biosynthesis > organelle machinery > plastidial ribosome > large ribosomal subunit proteome > component psRPL6
Species: Brachypodium distachyon
Database: MapMan bin assignment (PLAZA 5.0)
Identifier: 17.7.2.1.6
Parent bin: Protein biosynthesis > organelle machinery > plastidial ribosome > large ribosomal subunit proteome

Genes assigned to this bin (1):
- LOC100831674 (50S ribosomal protein L6, chloroplastic)
